Target: NACA2
Organism: Homo sapiens
Evidence: text mining, prediction, high-throughput screens or automatic expansion of pathway diagrams; not curated as such by hand
Identifier: Q9H009
Protein name: Nascent polypeptide-associated complex subunit alpha-2

Text-mined or predicted regulation:
FOXA1 (Hepatocyte nuclear factor 3-alpha) regulates transcription of NACA2 [PAZAR, DoRothEA confidence D; PMID 21572391]
Transcription factors without a cited paper, each regulates transcription of NACA2: AHR, ARNT, CEBPG, NCOA1, NCOA2, NCOA3, NR5A2, SETDB1, TFAP2A, ZNF217 [ReMap, DoRothEA confidence D]; CEBPA, E2F1, HNF4A, PRDM14, STAT1, TFAP2C [PAZAR, DoRothEA confidence D]; CTCF [ENCODE-proximal, PAZAR, DoRothEA confidence D]; ESR1, GATA3 [PAZAR, ReMap, DoRothEA confidence B]; JUNB [HOCOMOCO, JASPAR, ReMap, DoRothEA confidence C]; MYC [ENCODE-proximal]